RNA biosynthesis > transcriptional regulation > C2C2 transcription factor superfamily > GATA trancription factor families > transcription factor (A/B-GATA)
Saccharum spontaneum, MapMan bin assignment (PLAZA 5.0)

Identifier: 15.5.1.3.1
Parent bin: RNA biosynthesis > transcriptional regulation > C2C2 transcription factor superfamily > GATA trancription factor families

Genes assigned to this bin (75):
Sspon.01G0002620-1A, Sspon.01G0002620-2B, Sspon.01G0002620-3C, Sspon.01G0002620-4D, Sspon.01G0014140-1A, Sspon.01G0014140-2B, Sspon.01G0014140-3D, Sspon.01G0019030-1A, Sspon.01G0019030-2B, Sspon.01G0019030-3C, Sspon.01G0019030-4D, Sspon.01G0030040-1A, Sspon.01G0030040-1P, Sspon.01G0031830-1A, Sspon.01G0031830-2B, Sspon.01G0031830-3D, Sspon.02G0045500-1B, Sspon.02G0045500-2D, Sspon.03G0006610-1A, Sspon.03G0006610-1P, Sspon.03G0006610-2B, Sspon.03G0006610-2P, Sspon.03G0006610-3C, Sspon.03G0006610-3P, Sspon.03G0006610-4D,
Sspon.03G0009690-1A, Sspon.03G0009690-2B, Sspon.03G0009690-2P, Sspon.03G0009690-3C, Sspon.03G0009690-3P, Sspon.03G0009690-4D, Sspon.03G0014620-1A, Sspon.03G0014620-1P, Sspon.03G0014620-2B, Sspon.03G0014620-3C, Sspon.03G0025600-1B, Sspon.03G0038560-1C, Sspon.03G0038560-2D, Sspon.04G0001190-1P, Sspon.04G0001190-2C, Sspon.04G0001190-2P, Sspon.04G0001190-3D, Sspon.04G0007310-1A, Sspon.04G0007310-1P, Sspon.04G0007310-2B, Sspon.04G0007310-2P, Sspon.04G0007310-3C, Sspon.04G0007310-3P, Sspon.04G0007310-4D, Sspon.04G0007310-4P,
Sspon.04G0019670-1A, Sspon.04G0019670-2B, Sspon.04G0027440-1B, Sspon.04G0027440-2D, Sspon.05G0030270-1B, Sspon.05G0030270-2C, Sspon.05G0030270-3D, Sspon.07G0001410-1A, Sspon.07G0001410-2B, Sspon.07G0001410-3C, Sspon.07G0012560-1A, Sspon.07G0012560-2B, Sspon.07G0012560-3C, Sspon.07G0019230-1A, Sspon.07G0019230-1P, Sspon.07G0019230-2B, Sspon.07G0019230-3C, Sspon.07G0019230-4D, Sspon.07G0019240-1A, Sspon.07G0029170-1B, Sspon.08G0007030-1A, Sspon.08G0007030-1P, Sspon.08G0007030-2B, Sspon.08G0007030-3C, Sspon.08G0007030-4D
